# Fatty acid degradation - Erythrobacter litoralis DSM 8509
KEGG pathway elq00071
Organism: Erythrobacter litoralis DSM 8509 (Prokaryotes > Bacteria > Alphaproteobacteria > Erythrobacter)
Genes are placed on KEGG's reference pathway by orthology. The organism may not use every step.
Class: Metabolism > Lipid metabolism

[beta-Oxidation (module M00087, partly present)]
(1) Palmitoyl-CoA => trans-Hexadec-2-enoyl-CoA. Palmitoyl-CoA + FAD <=> trans-Hexadec-2-enoyl-CoA + FADH2 (R01279, EC 1.3.8.7, 1.3.8.8). Catalysed by acyl-CoA dehydrogenase: Ga0102493_111585, Ga0102493_111589, Ga0102493_111699, Ga0102493_111852, Ga0102493_11582; long-chain-acyl-CoA dehydrogenase: Ga0102493_11481.
(2) trans-Hexadec-2-enoyl-CoA <=> (S)-3-Hydroxyhexadecanoyl-CoA. (S)-3-Hydroxyhexadecanoyl-CoA <=> trans-Hexadec-2-enoyl-CoA + H2O (R04738, EC 4.2.1.17). Catalysed by enoyl-CoA hydratase: Ga0102493_111621.
(3) (S)-3-Hydroxyhexadecanoyl-CoA <=> 3-Oxopalmitoyl-CoA. Reaction R04737. No gene is listed for this step.
(4) 3-Oxopalmitoyl-CoA <=> Tetradecanoyl-CoA + Acetyl-CoA. Tetradecanoyl-CoA + Acetyl-CoA <=> CoA + 3-Oxopalmitoyl-CoA (R03991, EC 2.3.1.16). Catalysed by acetyl-CoA acyltransferase: Ga0102493_11259, Ga0102493_11774.
(5) Tetradecanoyl-CoA => trans-Tetradec-2-enoyl-CoA. Tetradecanoyl-CoA + FAD <=> trans-Tetradec-2-enoyl-CoA + FADH2 (R03990, EC 1.3.8.7, 1.3.8.8). Catalysed by acyl-CoA dehydrogenase: Ga0102493_111585, Ga0102493_111589, Ga0102493_111699, Ga0102493_111852, Ga0102493_11582; long-chain-acyl-CoA dehydrogenase: Ga0102493_11481.
(6) trans-Tetradec-2-enoyl-CoA <=> (S)-3-Hydroxytetradecanoyl-CoA. (S)-3-Hydroxytetradecanoyl-CoA <=> trans-Tetradec-2-enoyl-CoA + H2O (R04740, EC 4.2.1.17). Catalysed by enoyl-CoA hydratase: Ga0102493_111621.
(7) (S)-3-Hydroxytetradecanoyl-CoA <=> 3-Oxotetradecanoyl-CoA. Reaction R04739. No gene is listed for this step.
(8) 3-Oxotetradecanoyl-CoA <=> Lauroyl-CoA + Acetyl-CoA. Lauroyl-CoA + Acetyl-CoA <=> CoA + 3-Oxotetradecanoyl-CoA (R03858, EC 2.3.1.16). Catalysed by acetyl-CoA acyltransferase: Ga0102493_11259, Ga0102493_11774.
(9) Lauroyl-CoA => 2-trans-Dodecenoyl-CoA. Lauroyl-CoA + FAD <=> 2-trans-Dodecenoyl-CoA + FADH2 (R03857, EC 1.3.8.7, 1.3.8.8). Catalysed by acyl-CoA dehydrogenase: Ga0102493_111585, Ga0102493_111589, Ga0102493_111699, Ga0102493_111852, Ga0102493_11582; long-chain-acyl-CoA dehydrogenase: Ga0102493_11481.
(10) 2-trans-Dodecenoyl-CoA <=> (S)-3-Hydroxydodecanoyl-CoA. (S)-3-Hydroxydodecanoyl-CoA <=> 2-trans-Dodecenoyl-CoA + H2O (R04170, EC 4.2.1.17). Catalysed by enoyl-CoA hydratase: Ga0102493_111621.
(11) (S)-3-Hydroxydodecanoyl-CoA <=> 3-Oxododecanoyl-CoA. Reaction R04741. No gene is listed for this step.
(12) 3-Oxododecanoyl-CoA <=> Decanoyl-CoA + Acetyl-CoA. Decanoyl-CoA + Acetyl-CoA <=> CoA + 3-Oxododecanoyl-CoA (R04742, EC 2.3.1.16). Catalysed by acetyl-CoA acyltransferase: Ga0102493_11259, Ga0102493_11774.
(13) Decanoyl-CoA => trans-Dec-2-enoyl-CoA. Decanoyl-CoA + FAD <=> trans-Dec-2-enoyl-CoA + FADH2 (R04754, EC 1.3.8.7, 1.3.8.8). Catalysed by acyl-CoA dehydrogenase: Ga0102493_111585, Ga0102493_111589, Ga0102493_111699, Ga0102493_111852, Ga0102493_11582; long-chain-acyl-CoA dehydrogenase: Ga0102493_11481.
(14) trans-Dec-2-enoyl-CoA <=> (S)-Hydroxydecanoyl-CoA. (S)-Hydroxydecanoyl-CoA <=> trans-Dec-2-enoyl-CoA + H2O (R04744, EC 4.2.1.17). Catalysed by enoyl-CoA hydratase: Ga0102493_111621.
(15) (S)-Hydroxydecanoyl-CoA <=> 3-Oxodecanoyl-CoA. Reaction R04743. No gene is listed for this step.
(16) 3-Oxodecanoyl-CoA <=> Octanoyl-CoA + Acetyl-CoA. Octanoyl-CoA + Acetyl-CoA <=> CoA + 3-Oxodecanoyl-CoA (R03778, EC 2.3.1.16). Catalysed by acetyl-CoA acyltransferase: Ga0102493_11259, Ga0102493_11774.
(17) Octanoyl-CoA => trans-Oct-2-enoyl-CoA. Octanoyl-CoA + FAD <=> trans-Oct-2-enoyl-CoA + FADH2 (R03777, EC 1.3.8.7, 1.3.8.8). Catalysed by acyl-CoA dehydrogenase: Ga0102493_111585, Ga0102493_111589, Ga0102493_111699, Ga0102493_111852, Ga0102493_11582; long-chain-acyl-CoA dehydrogenase: Ga0102493_11481.
(18) trans-Oct-2-enoyl-CoA <=> (S)-3-Hydroxyoctanoyl-CoA. (S)-3-Hydroxyoctanoyl-CoA <=> trans-Oct-2-enoyl-CoA + H2O (R04746, EC 4.2.1.17). Catalysed by enoyl-CoA hydratase: Ga0102493_111621.
(19) (S)-3-Hydroxyoctanoyl-CoA <=> 3-Oxooctanoyl-CoA. Reaction R04745. No gene is listed for this step.
(20) 3-Oxooctanoyl-CoA <=> Hexanoyl-CoA + Acetyl-CoA. Hexanoyl-CoA + Acetyl-CoA <=> CoA + 3-Oxooctanoyl-CoA (R04747, EC 2.3.1.16). Catalysed by acetyl-CoA acyltransferase: Ga0102493_11259, Ga0102493_11774.
(21) Hexanoyl-CoA => trans-Hex-2-enoyl-CoA. Hexanoyl-CoA + FAD <=> trans-Hex-2-enoyl-CoA + FADH2 (R04751, EC 1.3.8.7, 1.3.8.8). Catalysed by acyl-CoA dehydrogenase: Ga0102493_111585, Ga0102493_111589, Ga0102493_111699, Ga0102493_111852, Ga0102493_11582; long-chain-acyl-CoA dehydrogenase: Ga0102493_11481.
(22) trans-Hex-2-enoyl-CoA <=> (S)-Hydroxyhexanoyl-CoA. (S)-Hydroxyhexanoyl-CoA <=> trans-Hex-2-enoyl-CoA + H2O (R04749, EC 4.2.1.17). Catalysed by enoyl-CoA hydratase: Ga0102493_111621.
(23) (S)-Hydroxyhexanoyl-CoA <=> 3-Oxohexanoyl-CoA. Reaction R04748. No gene is listed for this step.
(24) 3-Oxohexanoyl-CoA <=> Butanoyl-CoA + Acetyl-CoA. Acetyl-CoA + Butanoyl-CoA <=> CoA + 3-Oxohexanoyl-CoA (R01177, EC 2.3.1.16, 2.3.1.9). Catalysed by acetyl-CoA C-acetyltransferase: Ga0102493_112408, Ga0102493_11478, Ga0102493_11479, Ga0102493_11761, Ga0102493_11259, Ga0102493_11774.
(25) Butanoyl-CoA => Crotonoyl-CoA. Butanoyl-CoA + FAD <=> FADH2 + Crotonoyl-CoA (R01175, EC 1.3.8.7). Catalysed by acyl-CoA dehydrogenase: Ga0102493_111585, Ga0102493_111589, Ga0102493_111699, Ga0102493_111852, Ga0102493_11582.
(26) Crotonoyl-CoA <=> (S)-3-Hydroxybutanoyl-CoA. (S)-3-Hydroxybutanoyl-CoA <=> Crotonoyl-CoA + H2O (R03026, EC 4.2.1.17). Catalysed by enoyl-CoA hydratase: Ga0102493_111621.
(27) (S)-3-Hydroxybutanoyl-CoA <=> Acetoacetyl-CoA. Reaction R01975. No gene is listed for this step.
(28) Acetoacetyl-CoA <=> Acetyl-CoA. 2 Acetyl-CoA <=> CoA + Acetoacetyl-CoA (R00238, EC 2.3.1.16, 2.3.1.9). Catalysed by acetyl-CoA C-acetyltransferase: Ga0102493_112408, Ga0102493_11478, Ga0102493_11479, Ga0102493_11761, Ga0102493_11259, Ga0102493_11774.

[Further reactions]
  Hexadecanoic acid <=> Palmitoyl-CoA. ATP + Hexadecanoic acid + CoA <=> AMP + Palmitoyl-CoA + Diphosphate (R01280, EC 6.2.1.3). Catalysed by long-chain-fatty-acid---CoA ligase: Ga0102493_112841, Ga0102493_11900, Ga0102493_11981.
  Glutaryl-CoA => Crotonoyl-CoA. Glutaryl-CoA + FAD <=> FADH2 + Crotonoyl-CoA + CO2 (R02487, EC 1.3.8.6). Catalysed by glutaryl-CoA dehydrogenase: Ga0102493_111942.
  Primary alcohol <=> Aldehyde. Primary alcohol + NAD+ <=> Aldehyde + NADH + H+ (R00623, EC 1.1.1.1). Catalysed by S-(hydroxymethyl)glutathione dehydrogenase / alcohol dehydrogenase: Ga0102493_111698, Ga0102493_111938; alcohol dehydrogenase: Ga0102493_111638.
  Oxidized rubredoxin => Reduced rubredoxin. 2 Reduced rubredoxin + NAD+ + H+ <=> 2 Oxidized rubredoxin + NADH (R02000, EC 1.18.1.3). Catalysed by 3-phenylpropionate/trans-cinnamate dioxygenase ferredoxin reductase component: Ga0102493_11823.

[Modules complete in this genome]
  beta-Oxidation, acyl-CoA synthesis (M00086)
